Entner-Doudoroff pathway in Aliidiomarina iranensis

Class: Carbohydrate metabolism. Proteins placed by automatic annotation (unreviewed entries).

Member: phosphogluconate dehydratase (EC 4.2.1.12). Genes: edd (CWE08_07170, A0A432VWD9)
  6-phospho-D-gluconate = 2-dehydro-3-deoxy-6-phospho-D-gluconate + H2O [RHEA:17277]
